A KEGG organism pathway
Organism: Trachymyrmex cornetzi (Eukaryotes > Animals > Insects > Hymenoptera)
Genes are placed on KEGG's reference pathway by orthology. The organism may not use every step.
Only part of this genome's gene assignments is listed here.

[Reaction sequence 1 (genes listed for only part of it)]
1. 2-Oxoglutarate + Enzyme N6-(lipoyl)lysine => [Dihydrolipoyllysine-residue succinyltransferase] S-succinyldihydrolipoyllysine. Reaction R00621 then R03316 or R01700.
2. [Dihydrolipoyllysine-residue succinyltransferase] S-succinyldihydrolipoyllysine <=> Succinyl-CoA + Enzyme N6-(dihydrolipoyl)lysine. Succinyl-CoA + Enzyme N6-(dihydrolipoyl)lysine <=> CoA + [Dihydrolipoyllysine-residue succinyltransferase] S-succinyldihydrolipoyllysine (R02570, EC 2.3.1.61). Catalysed by 2-oxoglutarate dehydrogenase E2 component (dihydrolipoamide succinyltransferase): 108761466.
3. Enzyme N6-(dihydrolipoyl)lysine <=> Enzyme N6-(lipoyl)lysine. Enzyme N6-(dihydrolipoyl)lysine + NAD+ <=> Enzyme N6-(lipoyl)lysine + NADH + H+ (R07618, EC 1.8.1.4). Catalysed by dihydrolipoyl dehydrogenase: 108758366.
4. Succinyl-CoA <=> Succinate. GTP + Succinate + CoA <=> GDP + Orthophosphate + Succinyl-CoA (R00432, EC 6.2.1.4). Catalysed by succinyl-CoA synthetase alpha subunit: Scsalpha1 (108762733); succinyl-CoA synthetase beta subunit: ScsbetaA (108766436). Alternatively: ITP + Succinate + CoA <=> IDP + Orthophosphate + Succinyl-CoA (R00727, EC 6.2.1.4). Catalysed by succinyl-CoA synthetase alpha subunit: Scsalpha1; succinyl-CoA synthetase beta subunit: ScsbetaA.
5. Succinate <=> Fumarate. Quinone + Succinate <=> Hydroquinone + Fumarate (R02164, EC 1.3.5.1). Catalysed by succinate dehydrogenase (ubiquinone) cytochrome b560 subunit: 108769246; succinate dehydrogenase (ubiquinone) membrane anchor subunit: SdhD (108766114).
6. Fumarate <=> (S)-Malate. (S)-Malate <=> Fumarate + H2O (R01082, EC 4.2.1.2). Catalysed by fumarate hydratase, class II: 108771124.
7. (S)-Malate <=> Oxaloacetate. (S)-Malate + NAD+ <=> Oxaloacetate + NADH + H+ (R00342, EC 1.1.1.37). Catalysed by malate dehydrogenase: Mdh1 (108762525).

[Reaction sequence 2 (genes listed for only part of it)]
1. Oxaloacetate + Acetyl-CoA <=> Citrate. Reaction R00351.
2. Citrate <=> Isocitrate. Reaction R01325 then R01900 or R01324.
3. Isocitrate => 2-Oxoglutarate. Isocitrate + NADP+ <=> Oxalosuccinate + NADPH + H+ (R01899, EC 1.1.1.42). Catalysed by isocitrate dehydrogenase: Idh (108770177). Then: Oxalosuccinate <=> 2-Oxoglutarate + CO2 (R00268, EC 1.1.1.42). Catalysed by isocitrate dehydrogenase: Idh. Alternatively: Isocitrate + NADP+ <=> 2-Oxoglutarate + CO2 + NADPH + H+ (R00267, EC 1.1.1.42). Catalysed by isocitrate dehydrogenase: Idh.

[Further reactions]
* Pyruvate + Thiamin diphosphate => 2-(alpha-Hydroxyethyl)thiamine diphosphate. Pyruvate + Thiamin diphosphate <=> 2-(alpha-Hydroxyethyl)thiamine diphosphate + CO2 (R00014, EC 1.2.4.1). Catalysed by pyruvate dehydrogenase E1 component subunit alpha: 108770691.
* 2-(alpha-Hydroxyethyl)thiamine diphosphate + Enzyme N6-(lipoyl)lysine <=> [Dihydrolipoyllysine-residue acetyltransferase] S-acetyldihydrolipoyllysine + Thiamin diphosphate (R03270, EC 1.2.4.1). Catalysed by pyruvate dehydrogenase E1 component subunit alpha: 108770691.
* Acetyl-CoA + Oxaloacetate <=> Citrate. ATP + Citrate + CoA <=> ADP + Orthophosphate + Acetyl-CoA + Oxaloacetate (R00352, EC 2.3.3.8). Catalysed by ATP citrate (pro-S)-lyase: ATPCL (108770318).
* Oxaloacetate => Phosphoenolpyruvate. GTP + Oxaloacetate <=> GDP + Phosphoenolpyruvate + CO2 (R00431, EC 4.1.1.32). Catalysed by phosphoenolpyruvate carboxykinase (GTP): 108767883.
* Oxaloacetate => Phosphoenolpyruvate. ITP + Oxaloacetate <=> IDP + Phosphoenolpyruvate + CO2 (R00726, EC 4.1.1.32). Catalysed by phosphoenolpyruvate carboxykinase (GTP): 108767883.
* Pyruvate => Oxaloacetate. ATP + Pyruvate + HCO3- <=> ADP + Orthophosphate + Oxaloacetate (R00344, EC 6.4.1.1). Catalysed by pyruvate carboxylase: PCB (108768327).

Name of this pathway: Citrate cycle (TCA cycle) - Trachymyrmex cornetzi
KEGG pathway tcz00020
Class: Metabolism > Carbohydrate metabolism

[Modules complete in this genome]
* Citrate cycle, first carbon oxidation, oxaloacetate => 2-oxoglutarate (M00010)
* Citrate cycle, second carbon oxidation, 2-oxoglutarate => oxaloacetate (M00011)
* Gluconeogenesis, oxaloacetate => fructose-6P (M00003)
